One subsystem of EMBL GEMs Microtetraspora malaysiensis NBRC 100735, a genome-scale metabolic model of Microtetraspora malaysiensis NBRC 100735: 5 reactions and 2 genes.
The model file names no subsystems; reactions are grouped by the subsystem or pathway that their identifiers have in BiGG, VMH, KEGG or MetaCyc, so a group may be only a fragment of its pathway.

- Cyanate [extracellular space] + H+ [extracellular space] -> Cyanate [cytosol] + H+ [cytosol]. Cyanate transport via proton symport, encoded by WP_067126095.1.
- D-Glucarate [extracellular space] + H+ [extracellular space] <-> D-Glucarate [cytosol] + H+ [cytosol]. D-glucarate transport via proton symport, reversible, no gene assigned.
- 3-hydroxycinnamic acid [extracellular space] + H+ [extracellular space] <-> 3-hydroxycinnamic acid [cytosol] + H+ [cytosol]. 3-hydroxycinnamic acid transport via proton symport, reversible, encoded by WP_084259348.1.
- 3-(3-hydroxy-phenyl)propionate [extracellular space] + H+ [extracellular space] <-> 3-(3-hydroxy-phenyl)propionate [cytosol] + H+ [cytosol]. 3-(3-hydroxyphenyl)propionate transport via proton symport, reversible, encoded by WP_084259348.1.
- H+ [extracellular space] + Phenylpropanoate [extracellular space] <-> H+ [cytosol] + Phenylpropanoate [cytosol]. 3-phenylpropionate transport via proton symport, reversible, no gene assigned.

Subsystem: Putative Transporters